Lycopene biosynthesis in Raphidocelis subcapitata

Class: Carotenoid biosynthesis. Proteins placed by automatic annotation (unreviewed entries).

Member: 15-cis-phytoene desaturase (EC 1.3.5.5). Genes: Rsub_12784 (A0A2V0PRT4)
  2 a plastoquinone + 15-cis-phytoene = 9,9',15-tri-cis-zeta-carotene + 2 a plastoquinol [RHEA:30287]
